Pentose phosphate pathway in Virgisporangium ochraceum

Class: Carbohydrate degradation. Proteins placed by automatic annotation (unreviewed entries).

Sub-pathway: D-glyceraldehyde 3-phosphate and beta-D-fructose 6-phosphate from D-ribose 5-phosphate and D-xylulose 5-phosphate (non-oxidative stage)
Step 2 of 3: transaldolase (EC 2.2.1.2). Genes: talA (Voc01_098560, A0A8J4A320)
  D-sedoheptulose 7-phosphate + D-glyceraldehyde 3-phosphate = D-erythrose 4-phosphate + beta-D-fructose 6-phosphate [RHEA:17053]

Sub-pathway: D-ribulose 5-phosphate from D-glucose 6-phosphate (oxidative stage)
Step 1 of 3: glucose-6-phosphate dehydrogenase (NADP(+)) (EC 1.1.1.49); glucose-6-phosphate dehydrogenase [NAD(P)(+)] (EC 1.1.1.363). Genes: zwf_1 (Voc01_047140, A0A8J3ZTB3), zwf_2 (Voc01_098540, A0A8J4EK23)
  D-glucose 6-phosphate + NADP(+) = 6-phospho-D-glucono-1,5-lactone + NADPH + H(+) [RHEA:15841]
Step 2 of 3: 6-phosphogluconolactonase (EC 3.1.1.31). Genes: pgl (Voc01_098520, A0A8J4EGM4)
  6-phospho-D-glucono-1,5-lactone + H2O = 6-phospho-D-gluconate + H(+) [RHEA:12556]
Step 3 of 3: phosphogluconate dehydrogenase (NADP(+)-dependent, decarboxylating) (EC 1.1.1.44). Genes: Voc01_046900 (A0A8J3ZX51)
  6-phospho-D-gluconate + NADP(+) = D-ribulose 5-phosphate + CO2 + NADPH [RHEA:10116]
